Organism: Macaca nemestrina. Proteins placed by automatic annotation (unreviewed entries).

Sub-pathway: L-seryl-tRNA(Sec) from L-serine and tRNA(Sec)
Step 1 of 1: serine--tRNA ligase (EC 6.1.1.11). Genes: ENSMNEG00000031337.1 (A0A2K6BSP6)
  tRNA(Ser) + L-serine + ATP = L-seryl-tRNA(Ser) + AMP + diphosphate + H(+) [RHEA:12292]
  tRNA(Sec) + L-serine + ATP = L-seryl-tRNA(Sec) + AMP + diphosphate + H(+) [RHEA:42580]
Step 1 of 1: serine--tRNA ligase (EC 6.1.1.11). Genes: ENSMNEG00000031337.1 (A0A2K6BSM8)
  tRNA(Sec) + L-serine + ATP = L-seryl-tRNA(Sec) + AMP + diphosphate + H(+) [RHEA:42580]
  tRNA(Ser) + L-serine + ATP = L-seryl-tRNA(Ser) + AMP + diphosphate + H(+) [RHEA:12292]

Sub-pathway: selenocysteinyl-tRNA(Sec) from L-seryl-tRNA(Sec) (archaeal/eukaryal route)
Step 2 of 2: O-phospho-L-seryl-tRNA(Sec):L-selenocysteinyl-tRNA synthase (EC 2.9.1.2). Genes: ENSMNEG00000041117.1 (A0A2K6DJ68)
  O-phospho-L-seryl-tRNA(Sec) + selenophosphate + H2O = L-selenocysteinyl-tRNA(Sec) + 2 phosphate [RHEA:25041]

Not placed at a step:
Other members. Genes: ENSMNEG00000006402.1 (A0A2K6AQK2), ENSMNEG00000031337.1 (A0A2K6BSQ5)

Pathway: selenocysteinyl-tRNA(Sec) biosynthesis (aminoacyl-trna biosynthesis) in Macaca nemestrina.
